# Protein homeostasis > ubiquitin-proteasome system > N-degron pathways > Pro/N-degron pathway > GID ubiquitination complex > deubiquitinase component (GID6/UBP14)

Organism: Trochodendron aralioides
Source: MapMan bin assignment (PLAZA 5.0)

Genes assigned to this bin (3):
- TAR626G1658
- TAR624G1198
- TAR624G0100

Identifier: 19.2.1.3.1.6
Parent bin: Protein homeostasis > ubiquitin-proteasome system > N-degron pathways > Pro/N-degron pathway > GID ubiquitination complex
